EMBL GEMs Jeotgalibacillus campisalis SF 57: Transport, Outer Membrane
Organism: Jeotgalibacillus campisalis SF 57
11 reactions and 1 gene.
The model file names no subsystems; reactions are grouped by the subsystem or pathway that their identifiers have in BiGG, VMH, KEGG or MetaCyc, so a group may be only a fragment of its pathway.

- 3-Methylbutanoic acid [extracellular space] <-> 3-Methylbutanoic acid [periplasm]. 3-methylbutanoic acid transport via diffusion (extracellular to periplasm), encoded by WP_041058635.1.
- Benzyl alcohol [periplasm] <-> Benzyl alcohol [extracellular space]. Benzyl alcohol transport via diffusion (extraorganism to periplasm), encoded by WP_041058635.1.
- Catechol [extracellular space] <-> Catechol [periplasm]. Catechol transport via diffusion  extracellular to periplasm, no gene assigned.
- Dodecanoate (n-C12:0) [extracellular space] -> Dodecanoate (n-C12:0) [periplasm]. Fatty acid (dodecanoate) transport via facilitated irreversible diffusion (extracellular to periplasm), no gene assigned.
- Guanine [extracellular space] <-> Guanine [periplasm]. Guanine transport via diffusion (extracellular to periplasm), encoded by WP_041058635.1.
- 4-Hydroxyphenylacetate [extracellular space] <-> 4-Hydroxyphenylacetate [periplasm]. 4-hydroxyphenylacetate transport via diffusion (extracellular to periplasm), no gene assigned.
- Octadecenoate (n-C18:1) [extracellular space] -> Octadecenoate (n-C18:1) [periplasm]. Octadecenoate (n-C18:1) transport via facilitated irreversible diffusion (extracellular to periplasm), no gene assigned.
- Oxalate [extracellular space] <-> Oxalate [periplasm]. Oxalate:Formate antiporter (extracellular to periplasm), encoded by WP_041058635.1.
- Protoheme [periplasm] -> Protoheme [extracellular space]. Protoheme transport irreversible out via diffusion (periplasm to extracellular), no gene assigned.
- Toluene [extracellular space] <-> Toluene [periplasm]. Toluene  outer membrane porin transport, encoded by WP_041058635.1.
- Tetradecanoate (n-C14:0) [extracellular space] -> Tetradecanoate (n-C14:0) [periplasm]. Tetradecanoate transport via facilitated irreversible diffusion (extracellular to periplasm), no gene assigned.